LOC106329384 targets
Brassica oleracea, PlantRegMap

Product: agamous-like MADS-box protein AGL15
Method: promoter motif matches that lie in conserved elements or pass the FunTFBS conservation filter

Targets with a functional binding site (FunTFBS) (28):
LOC106292646, LOC106295480, LOC106295706, LOC106295895, LOC106296446, LOC106297293, LOC106300246, LOC106300319, LOC106300814, LOC106308495, LOC106311539, LOC106314565, LOC106314592, LOC106316600, LOC106317588, LOC106323197, LOC106323684, LOC106323977, LOC106324433, LOC106324643, LOC106327584, LOC106329570, LOC106330166, LOC106331016, LOC106332528,
LOC106334703, LOC106342666, LOC106343234

Targets with a motif in a conserved element (168):
LOC106292657, LOC106292707, LOC106292745, LOC106292956, LOC106293081, LOC106293238, LOC106293318, LOC106293571, LOC106294344, LOC106294392, LOC106294732, LOC106294871, LOC106294918, LOC106295102, LOC106295371, LOC106295373, LOC106295559, LOC106295747, LOC106296759, LOC106296881, LOC106297120, LOC106297181, LOC106298682, LOC106298733, LOC106298874,
LOC106298977, LOC106299005, LOC106299119, LOC106299123, LOC106299170, LOC106299819, LOC106299841, LOC106299884, LOC106300647, LOC106300844, LOC106301666, LOC106301803, LOC106302148, LOC106302274, LOC106302884, LOC106303232, LOC106304177, LOC106304330, LOC106304411, LOC106304510, LOC106304525, LOC106304934, LOC106305179, LOC106305265, LOC106305408,
LOC106305465, LOC106305634, LOC106305822, LOC106305967, LOC106306233, LOC106307090, LOC106307156, LOC106307214, LOC106307531, LOC106307663, LOC106308360, LOC106308735, LOC106309236, LOC106309722, LOC106309739, LOC106310320, LOC106310632, LOC106310838, LOC106311064, LOC106311368, LOC106311371, LOC106311538, LOC106312428, LOC106313406, LOC106313826,
LOC106314630, LOC106314740, LOC106315708, LOC106315929, LOC106316020, LOC106316566, LOC106317098, LOC106317839, LOC106318354, LOC106318963, LOC106320208, LOC106320795, LOC106322446, LOC106322586, LOC106322686, LOC106322757, LOC106322859, LOC106323250, LOC106323261, LOC106323372, LOC106324530, LOC106325316, LOC106325485, LOC106325531, LOC106325632,
LOC106325854, LOC106326096, LOC106326235, LOC106326664, LOC106326948, LOC106327054, LOC106327624, LOC106327679, LOC106327777, LOC106328013, LOC106328671, LOC106328732, LOC106329347, LOC106329585, LOC106329899, LOC106330013, LOC106331158, LOC106332270, LOC106332277, LOC106333120, LOC106333664, LOC106333747, LOC106333782, LOC106333937, LOC106334141,
LOC106334874, LOC106334963, LOC106335444, LOC106335604, LOC106335712, LOC106336413, LOC106336492, LOC106336832, LOC106336849, LOC106336934, LOC106337244, LOC106337636, LOC106337657, LOC106338060, LOC106338787, LOC106340287, LOC106340437, LOC106340443, LOC106340717, LOC106340915, LOC106341271, LOC106341413, LOC106341882, LOC106341947, LOC106342300,
LOC106342405, LOC106342429, LOC106343297, LOC106343903, LOC106343932, LOC106344085, LOC106344539, LOC106344698, LOC106344835, LOC106344980, LOC106344982, nad2, nad4L, orf257, TRNAP-UGG, TRNAR-ACG, TRNAV-AAC, trnN
